Organism: Larus smithsonianus. Proteins placed by automatic annotation (unreviewed entries).

Sub-pathway: D-glucuronate from myo-inositol
Step 1 of 1: inositol oxygenase (EC 1.13.99.1). Genes: Miox (LARSMI_R05333, A0A852GQF2)
  myo-inositol + O2 = D-glucuronate + H2O + H(+) [RHEA:23696]

Pathway: myo-inositol degradation into D-glucuronate (polyol metabolism) in Larus smithsonianus.
